Pathway: Fluorobenzoate degradation - Streptomyces secundicynarae
KEGG pathway ssec00364
Organism: Streptomyces secundicynarae (Prokaryotes > Bacteria > Actinomycetota > Streptomyces)
Genes are placed on KEGG's reference pathway by orthology. The organism may not use every step.
Only part of this genome's gene assignments is listed here.
Class: Metabolism > Xenobiotics biodegradation and metabolism

[Reactions]
* Bromoxynil => 3,5-Dibromo-4-hydroxybenzamide. Bromoxynil + H2O <=> 3,5-Dibromo-4-hydroxybenzamide (R07780, EC 4.2.1.84). Catalysed by nitrile hydratase subunit alpha: nthA (ABZO29_27085).
